Carbohydrate-active enzymes of one genome, by CAZy family (locus or protein name [GenBank protein]).
Glycoside Hydrolases (GH) in 16 proteins; GlycosylTransferases (GT) in 49 proteins; Carbohydrate Esterases (CE) in 1 proteins; Carbohydrate-Binding Modules (CBM) in 6 proteins

GH3 (1): ACO1J6_06970 [XSA83174.1]
GH5 (1): ACO1J6_18290 [XSA83705.1]
GH13 (1): ACO1J6_11185 [XSA80891.1]
GH18 (3): ACO1J6_14970 [XSA81554.1]; ACO1J6_08460 [XSA83442.1]; ACO1J6_16920 [XSA81903.1]
GH23 (2): ACO1J6_03680 [XSA82608.1]; ACO1J6_18585 [XSA83759.1]
GH25 (1): ACO1J6_12480 [XSA81129.1]
GH31 (1): ACO1J6_12230 [XSA81081.1]
GH36 (1): ACO1J6_11815 [XSA81004.1]
GH42 (1): ACO1J6_00165 [XSA81994.1]
GH43 (1): ACO1J6_12670 (fragment) [XSA81159.1]
GH102 (1): ACO1J6_15695 [XSA81678.1]
GH171 (2): ACO1J6_09295 [XSA80558.1]; ACO1J6_14915 [XSA81544.1]
GT2 (16): ACO1J6_12355 [XSA81105.1]; ACO1J6_14590 [XSA81487.1]; ACO1J6_10370 [XSA80743.1]; ACO1J6_14515 [XSA81474.1]; ACO1J6_09410 [XSA80578.1]; ACO1J6_10405 [XSA80750.1]; ACO1J6_10360 [XSA80741.1]; ACO1J6_10735 [XSA83596.1]; ACO1J6_09505 [XSA80593.1]; ACO1J6_10515 [XSA80770.1]; ACO1J6_12705 [XSA81165.1]; ACO1J6_09015 [XSA80506.1]; ACO1J6_10395 [XSA80748.1]; ACO1J6_10365 [XSA80742.1]; ACO1J6_02290 [XSA82369.1]; ACO1J6_10400 [XSA80749.1]
GT4 (11): ACO1J6_02955 [XSA82484.1]; ACO1J6_01050 [XSA82151.1]; ACO1J6_08625 [XSA83471.1]; ACO1J6_03325 [XSA82543.1]; ACO1J6_10495 [XSA80766.1]; ACO1J6_08010 [XSA83362.1]; ACO1J6_10450 [XSA80759.1]; ACO1J6_01055 [XSA82152.1]; ACO1J6_16810 [XSA81881.1]; ACO1J6_18130 [XSA83674.1]; ACO1J6_01060 [XSA82153.1]
GT9 (2): ACO1J6_08620 [XSA83470.1]; ACO1J6_06485 [XSA83083.1]
GT19 (1): ACO1J6_04925 (LpxB) [XSA82818.1]
GT26 (1): ACO1J6_09435 [XSA80580.1]
GT28 (1): ACO1J6_09200 [XSA80541.1]
GT30 (1): ACO1J6_11135 [XSA80881.1]
GT51 (6): ACO1J6_04635 [XSA82774.1]; ACO1J6_15810 [XSA81700.1]; ACO1J6_02710 [XSA82444.1]; ACO1J6_05420 [XSA82906.1]; ACO1J6_04530 [XSA82754.1]; ACO1J6_08555 (PbpC) [XSA83568.1]
GT89 (2): ACO1J6_09485 [XSA80589.1]; ACO1J6_17600 [XSA83849.1]
GT119 (2): ACO1J6_09205 [XSA80542.1]; ACO1J6_06260 (RodA) [XSA83041.1]
GT121 (2): ACO1J6_09020 [XSA80507.1]; ACO1J6_08635 (fragment) [XSA83571.1]
GTnc (4): ACO1J6_10430 [XSA80755.1]; ACO1J6_10420 [XSA80753.1]; ACO1J6_10625 [XSA80790.1]; ACO1J6_18125 [XSA83673.1]
CE11 (1): ACO1J6_08040 (LpxC) [XSA83368.1]
CBM50 (4): ACO1J6_12870 [XSA81193.1]; ACO1J6_07730 [XSA83559.1]; ACO1J6_16625 [XSA81847.1]; ACO1J6_01380 [XSA82210.1]
CBM50+CBM50 (1): ACO1J6_04625 [XSA82772.1]
CBMnc (1): ACO1J6_09820 [XSA80645.1]

This is Leptospira interrogans serovar Hebdomadis USDA HBL-010.